# Carbohydrate metabolism > gluconeogenesis > cytosolic fructose-1,6-bisphosphatase

Organism: Arabidopsis thaliana
Source: MapMan bin assignment (MapMan store resource 532)

Genes assigned to this bin (1):
- FBP (Inositol monophosphatase family protein)

Identifier: 3.10.3
Parent bin: Carbohydrate metabolism > gluconeogenesis
